A KEGG organism pathway
Organism: Flagellimonas sp. CMM7 (Prokaryotes > Bacteria > Bacteroidota > Flagellimonas)
Projected from a reference pathway through KEGG orthologs, so not all of it need apply to this organism.

Reaction sequence 1 (genes listed for only part of it)
(1) L-Valine <=> 3-Methyl-2-oxobutanoic acid. L-Valine + 2-Oxoglutarate <=> 3-Methyl-2-oxobutanoic acid + L-Glutamate (R01214, EC 2.6.1.42). Catalysed by branched-chain amino acid aminotransferase: LV704_14340, LV704_19475.
(2) 3-Methyl-2-oxobutanoic acid => 2-Dehydropantoate. 5,10-Methylenetetrahydrofolate + 3-Methyl-2-oxobutanoic acid + H2O <=> Tetrahydrofolate + 2-Dehydropantoate (R01226, EC 2.1.2.11). Catalysed by 3-methyl-2-oxobutanoate hydroxymethyltransferase: panB (LV704_16790).
(3) 2-Dehydropantoate <=> (R)-Pantoate. Reaction R02472. No gene is listed for this step.
(4) New starting compound: L-Aspartate => beta-Alanine. L-Aspartate <=> beta-Alanine + CO2 (R00489, EC 4.1.1.11). Catalysed by aspartate 1-decarboxylase: LV704_10250.
(5) (R)-Pantoate + beta-Alanine => Pantothenate. ATP + (R)-Pantoate + beta-Alanine <=> AMP + Diphosphate + Pantothenate (R02473, EC 6.3.2.1). Catalysed by pantoate--beta-alanine ligase: panC (LV704_10255).

Further reactions
* D-4'-Phosphopantothenate => (R)-4'-Phosphopantothenoyl-L-cysteine. CTP + D-4'-Phosphopantothenate + L-Cysteine <=> CMP + Diphosphate + (R)-4'-Phosphopantothenoyl-L-cysteine (R04231, EC 6.3.2.5). Catalysed by phosphopantothenoylcysteine decarboxylase / phosphopantothenate---cysteine ligase: coaBC (LV704_16535).
* (R)-4'-Phosphopantothenoyl-L-cysteine => Pantetheine 4'-phosphate. (R)-4'-Phosphopantothenoyl-L-cysteine <=> Pantetheine 4'-phosphate + CO2 (R03269, EC 4.1.1.36). Catalysed by phosphopantothenoylcysteine decarboxylase / phosphopantothenate---cysteine ligase: coaBC.
* Pantetheine 4'-phosphate <=> Dephospho-CoA. ATP + Pantetheine 4'-phosphate <=> Diphosphate + Dephospho-CoA (R03035, EC 2.7.7.3). Catalysed by pantetheine-phosphate adenylyltransferase: coaD (LV704_03260).
* Pantothenate => D-4'-Phosphopantothenate. ATP + Pantothenate <=> ADP + D-4'-Phosphopantothenate (R03018, EC 2.7.1.33). Catalysed by type III pantothenate kinase: LV704_11290.
* 3-Aminopropanal => beta-Alanine. 3-Aminopropanal + NAD+ + H2O <=> beta-Alanine + NADH + H+ (R00904, EC 1.2.1.3). Catalysed by aldehyde dehydrogenase (NAD+): LV704_18225.
* CoA + Apo-[acyl-carrier protein] => Acyl-carrier protein + Adenosine 3',5'-bisphosphate. CoA + Apo-[acyl-carrier protein] <=> Adenosine 3',5'-bisphosphate + Acyl-carrier protein (R01625, EC 2.7.8.-). Catalysed by 4'-phosphopantetheinyl transferase: LV704_10495.
* Acyl-carrier protein => Pantetheine 4'-phosphate + Apo-[acyl-carrier protein]. Acyl-carrier protein + H2O <=> Pantetheine 4'-phosphate + Apo-[acyl-carrier protein] (R01623, EC 3.1.4.14). Catalysed by acyl carrier protein phosphodiesterase: LV704_17430.
* Pyruvate => (S)-2-Acetolactate. (S)-2-Acetolactate + CO2 <=> 2 Pyruvate (R00226, EC 2.2.1.6). Catalysed by acetolactate synthase I/II/III large subunit: ilvB (LV704_17175); acetolactate synthase I/III small subunit: ilvN (LV704_17185).
* (S)-2-Acetolactate => (R)-2,3-Dihydroxy-3-methylbutanoate. (R)-2,3-Dihydroxy-3-methylbutanoate + NADP+ <=> (S)-2-Acetolactate + NADPH + H+ (R04439, EC 1.1.1.86). Catalysed by ketol-acid reductoisomerase: ilvC (LV704_17190).
* (R)-2,3-Dihydroxy-3-methylbutanoate => 3-Methyl-2-oxobutanoic acid. (R)-2,3-Dihydroxy-3-methylbutanoate <=> 3-Methyl-2-oxobutanoic acid + H2O (R04441, EC 4.2.1.9). Catalysed by dihydroxy-acid dehydratase: ilvD (LV704_17170).
* Pantetheine => Pantetheine 4'-phosphate. ATP + Pantetheine <=> ADP + Pantetheine 4'-phosphate (R02971, EC 2.7.1.33). Catalysed by type III pantothenate kinase: LV704_11290.
* N-((R)-Pantothenoyl)-L-cysteine => (R)-4'-Phosphopantothenoyl-L-cysteine. ATP + N-((R)-Pantothenoyl)-L-cysteine <=> ADP + (R)-4'-Phosphopantothenoyl-L-cysteine (R04391, EC 2.7.1.33). Catalysed by type III pantothenate kinase: LV704_11290.

The pathway described above: Pantothenate and CoA biosynthesis - Flagellimonas sp. CMM7
KEGG pathway flb00770
Class: Metabolism > Metabolism of cofactors and vitamins

Modules complete in this genome
* Valine/isoleucine biosynthesis, pyruvate => valine / 2-oxobutanoate => isoleucine (M00019)
